Purine nucleoside salvage in Quisquiliibacterium transsilvanicum

Class: Purine metabolism. Proteins placed by automatic annotation (unreviewed entries).

Member: purine-nucleoside phosphorylase (EC 2.4.2.1). Genes: HNQ70_000505 (A0A7W8M737)
  a purine D-ribonucleoside + phosphate = a purine nucleobase + alpha-D-ribose 1-phosphate [RHEA:19805]
